# External stimuli response > light > red/far red light > transcriptional regulator (PIF)

Organism: Acer truncatum
Source: MapMan bin assignment (PLAZA 5.0)

Genes assigned to this bin (3):
- Atru.chr5.1930
- Atru.chr12.1522
- Atru.chr6.2013

Identifier: 26.1.1.7
Parent bin: External stimuli response > light > red/far red light
